Renin secretion - Manis javanica (Malayan pangolin)
KEGG pathway mjv04924
Organism: Manis javanica (Malayan pangolin) (Eukaryotes > Animals > Mammals > Pholidota)
Projected from a reference pathway through KEGG orthologs, so not all of it need apply to this organism.
Class: Organismal Systems > Endocrine system

The aspartyl-protease renin is the key regulator of the renin-angiotensin-aldosterone system, which is critically involved in extracellular fluid volume and blood pressure homeostasis of the body. Renin is synthesized, stored in, and released into circulation by the juxtaglomerular (JG) cells of the kidney. Secretion of renin from JG cells at the organ level is controlled by the four main mechanisms: the sympathetic nervous system, the local JG apparatus baroreflex, the macula densa mechanism, and several hormones acting locally within the JG apparatus. Renin secretion at the level of renal JG cells appears to be controlled mainly by classic second messengers, namely cAMP, cGMP, and free cytosolic calcium concentration. While cAMP generally stimulates renin release and the intracellular calcium concentration suppresses the exocytosis of renin, the effects of cGMP in the regulation of the renin system are more complex as it both may stimulate or inhibit renin release.

## Interactions and regulation (reference wiring, genes placed by orthology)
- L-Adrenaline activates ADRB1/ADRB2/ADRB3.
- ADRB1/ADRB2/ADRB3 activates 108406177 [GNAS]/108406179 [GNAS]/118970338 [GNAS].
- 108406177 [GNAS]/108406179 [GNAS]/118970338 [GNAS] activates ADCY5/ADCY6.
- ADCY5/ADCY6 activates 3',5'-Cyclic AMP.
- 3',5'-Cyclic AMP activates PRKACB.
- PRKACB activates CREB1 and KCNMA1.
- CREB1 induces expression of REN.
- L-Noradrenaline activates ADRB1/ADRB2/ADRB3.
- Prostaglandin E2 activates PTGER2/PTGER4.
- PTGER2/PTGER4 activates 108406177 [GNAS]/108406179 [GNAS]/118970338 [GNAS].
- Adenosine activates ADORA1.
- ADORA1 activates GNAI1/GNAI3/GNAI2.
- GNAI1/GNAI3/GNAI2 inhibits ADCY5/ADCY6.
- ADCYAP1 activates ADCYAP1R1.
- ADCYAP1R1 activates 108406177 [GNAS]/108406179 [GNAS]/118970338 [GNAS].
- AQP1 indirectly activates PTGER2/PTGER4.
- Calcium cation inhibits ADCY5/ADCY6.
- EDN1/EDN2/EDN3 activates EDNRA.
- EDNRA activates 108397041 [GNAQ].
- EDNRA inhibits KCNJ2.
- 108397041 [GNAQ] activates PLCB1 group (PLCB1, PLCB4, PLCB2, PLCB3).
- PLCB1 group activates D-myo-Inositol 1,4,5-trisphosphate.
- D-myo-Inositol 1,4,5-trisphosphate activates ITPR1/ITPR2/ITPR3.
- AGTR1 activates Angiotensin II.
- AGTR1 activates 108397041 [GNAQ].
- Calcium cation activates PDE1A/PDE1C/PDE1B and CALML6 group (CALML6, CALM1, CALM2, CALM3, CALML4, 108383704 [CALM], 140847875 [CALM], 140847877 [CALM]).
- CALML6 group activates PPP3CA group (PPP3CA, PPP3CC, PPP3CB, PPP3R2, PPP3R1).
- Nitric oxide activates GUCY1A2 group (GUCY1A2, GUCY1A1, GUCY1B1, 108401443 [GUCY1B]).
- GUCY1A2 group activates 3',5'-Cyclic GMP.
- 3',5'-Cyclic GMP inhibits PDE3A/PDE3B.
- NPPA activates NPR1.
- NPR1 activates 3',5'-Cyclic GMP.

## Genes
- 108400809: LOW QUALITY PROTEIN: angiotensin-converting enzyme-like protein Ace3 [K01283; EC 3.4.15.1]
- ACE (108401348): angiotensin-converting enzyme-like [K01283; EC 3.4.15.1]
- CTSB (108402364): cathepsin B [K01363; EC 3.4.22.1]
- REN (108391626): renin isoform X1 [K01380; EC 3.4.23.15]
- 108383704: calmodulin-A-like [K02183]
- CALML6 (108386142): LOW QUALITY PROTEIN: calmodulin-like protein 6 [K02183]
- CALM1 (108389026): calmodulin-1 [K02183]
- CALM2 (108391461): calmodulin-2 [K02183]
- CALM3 (108406136): calmodulin-3 [K02183]
- CALML4 (108406654): calmodulin-like protein 4 isoform X1 [K02183]
- 140847875: calmodulin [K02183]
- 140847877: calmodulin [K02183]
- ADRB1 (108384355): beta-1 adrenergic receptor [K04141]
- ADRB2 (108400886): beta-2 adrenergic receptor isoform X1 [K04142]
- ADRB3 (108409143): beta-3 adrenergic receptor isoform X1 [K04143]
- AGTR1 (108388618): type-1 angiotensin II receptor [K04166]
- EDNRA (108385478): endothelin-1 receptor [K04197]
- PTGER2 (108396416): prostaglandin E2 receptor EP2 subtype isoform X1 [K04259]
- PTGER4 (108404752): prostaglandin E2 receptor EP4 subtype [K04261]
- ADORA1 (108401669): adenosine receptor A1 isoform X1 [K04265]
- PRKACB (108408343): cAMP-dependent protein kinase catalytic subunit beta isoform X1 [K04345; EC 2.7.11.11]
- PPP3CA (108391436): protein phosphatase 3 catalytic subunit alpha isoform X1 [K04348; EC 3.1.3.16]
- PPP3CC (108393196): serine/threonine-protein phosphatase 2B catalytic subunit gamma isoform isoform X1 [K04348; EC 3.1.3.16]
- PPP3CB (108398753): serine/threonine-protein phosphatase 2B catalytic subunit beta isoform isoform X1 [K04348; EC 3.1.3.16]
- ADCYAP1R1 (108400037): pituitary adenylate cyclase-activating polypeptide type I receptor isoform X1 [K04587]
- GNAI1 (108388509): guanine nucleotide-binding protein G(i) subunit alpha-1 isoform X1 [K04630]
- GNAI3 (108400984): guanine nucleotide-binding protein G(i) subunit alpha-3 [K04630]
- GNAI2 (108402874): guanine nucleotide-binding protein G(i) subunit alpha-2 [K04630]
- 108406177: guanine nucleotide-binding protein G(s) subunit alpha isoform X1 [K04632]
- 108406179: neuroendocrine secretory protein 55-like [K04632]
- 118970338: guanine nucleotide-binding protein G(s) subunit alpha isoforms XLas-like [K04632]
- 108397041: guanine nucleotide-binding protein G(q) subunit alpha [K04634]
- CACNA1C (108387253): voltage-dependent L-type calcium channel subunit alpha-1C isoform X1 [K04850]
- CACNA1D (108402355): voltage-dependent L-type calcium channel subunit alpha-1D isoform X1 [K04851]
- CACNA1F (108404213): voltage-dependent L-type calcium channel subunit alpha-1F isoform X1 [K04853]
- CACNA1S (108396001): voltage-dependent L-type calcium channel subunit alpha-1S isoform X1 [K04857]
- KCNMA1 (108402086): potassium large conductance calcium-activated channel subfamily M alpha member 1 [K04936]
- ITPR1 (108395952): inositol 1,4,5-trisphosphate-gated calcium channel ITPR1 [K04958]
- ITPR2 (108403293): inositol 1,4,5-trisphosphate-gated calcium channel ITPR2 isoform X1 [K04959]
- ITPR3 (108402938): inositol 1,4,5-trisphosphate-gated calcium channel ITPR3 isoform X2 [K04960]
- KCNJ2 (108384571): potassium inwardly-rectifying channel subfamily J member 2 [K04996]
- 108410068: calcium-activated chloride channel regulator 1 [K05027]
- CLCA2 (108410064): calcium-activated chloride channel regulator 2 [K05028]
- 108410065: calcium-activated chloride channel regulator 3/4 [K05030]
- EDN3 (108406185): endothelin-3 isoform X1 [K05227]
- ADCYAP1 (108395148): pituitary adenylate cyclase-activating polypeptide [K05262]
- PLCB1 (108394257): 1-phosphatidylinositol 4,5-bisphosphate phosphodiesterase beta-1 isoform X5 [K05858; EC 3.1.4.11]
- PLCB4 (108394259): 1-phosphatidylinositol 4,5-bisphosphate phosphodiesterase beta-4 isoform X1 [K05858; EC 3.1.4.11]
- PLCB2 (108401653): 1-phosphatidylinositol 4,5-bisphosphate phosphodiesterase beta-2 isoform X1 [K05858; EC 3.1.4.11]
- PLCB3 (108407569): 1-phosphatidylinositol 4,5-bisphosphate phosphodiesterase beta-3 [K05858; EC 3.1.4.11]
- CREB1 (108396160): cyclic AMP-responsive element-binding protein 1 isoform X1 [K05870]
- PPP3R2 (108386668): LOW QUALITY PROTEIN: calcineurin subunit B type 2 [K06268]
- PPP3R1 (108393727): calcineurin subunit B type 1 [K06268]
- ADCY5 (108396721): adenylate cyclase type 5 isoform X4 [K08045; EC 4.6.1.1]
- ADCY6 (108383520): adenylate cyclase type 6 isoform X1 [K08046; EC 4.6.1.1]
- AGT (108386456): angiotensinogen [K09821]
- AQP1 (108400038): aquaporin-1 [K09864]
- GUCY1A2 (108407176): guanylate cyclase soluble subunit alpha-2 isoform X1 [K12318; EC 4.6.1.2]
- GUCY1A1 (108408486): guanylate cyclase soluble subunit alpha-1 [K12318; EC 4.6.1.2]
- 108401443: guanylate cyclase soluble subunit beta-2-like isoform X1 [K12319; EC 4.6.1.2]
- GUCY1B1 (108408488): guanylate cyclase soluble subunit beta-1 isoform X1 [K12319; EC 4.6.1.2]
- NPR1 (108397230): atrial natriuretic peptide receptor 1 [K12323; EC 4.6.1.2]
- NPPA (108385718): natriuretic peptides A [K12334]
- PDE3B (108396796): cGMP-inhibited 3',5'-cyclic phosphodiesterase 3B [K13296; EC 3.1.4.17]
- PDE1A (108397007): dual specificity calcium/calmodulin-dependent 3',5'-cyclic nucleotide phosphodiesterase 1A isoform X2 [K13755; EC 3.1.4.17]
- PDE1C (108403435): dual specificity calcium/calmodulin-dependent 3',5'-cyclic nucleotide phosphodiesterase 1C isoform X1 [K13755; EC 3.1.4.17]
- PDE1B (108408529): dual specificity calcium/calmodulin-dependent 3',5'-cyclic nucleotide phosphodiesterase 1B isoform X2 [K13755; EC 3.1.4.17]
- 108390400: calcium release-activated calcium channel protein 1 [K16056]
- EDN1 (108408339): endothelin-1 [K16366]
- EDN2 (108384264): endothelin-2 [K16367]
- PDE3A (108402090): cGMP-inhibited 3',5'-cyclic phosphodiesterase A isoform X1 [K19021; EC 3.1.4.17]
- PRKG2 (108396587): cGMP-dependent protein kinase 2 isoform X1 [K19477; EC 2.7.11.12]
